# Colanic Acid Building Blocks Biosynthesis (PW685479)

Organism: Barnesiella intestinihominis YIT 11860
Category: Metabolic
Propagated by homology from PW000951

## Reactions among these elements
1. GDP-L-fucose + NADP <=> GDP-4-Dehydro-6-deoxy-D-mannose + NADPH; catalyst: GDP-L-fucose synthase
2. Guanosine diphosphate mannose => Water + GDP-4-Dehydro-6-deoxy-D-mannose; catalyst: GDP-mannose 4,6-dehydratase
3. Uridine diphosphate glucose + 2 NAD + Water => Uridine diphosphate glucuronic acid + 2 NADH; catalyst: UDP-glucose 6-dehydrogenase
4. β-D-Glucose 6-phosphate <=> Glucose 6-phosphate; catalyst: Glucose-6-phosphate isomerase, glucose-6-phosphate isomerase
5. Glucose 6-phosphate <=> α-D-glucose-1-phosphate; catalyst: phosphoglucomutase
6. β-D-Glucose 6-phosphate <=> Fructose 6-phosphate; catalyst: Glucose-6-phosphate isomerase
7. Fructose 6-phosphate <=> Glucose 6-phosphate; catalyst: Glucose-6-phosphate isomerase

## Proteins
Phosphoglucosamine mutase; GDP-mannose 4,6-dehydratase; GDP-L-fucose synthase; Phosphoglucomutase; Glucose-1-phosphate thymidylyltransferase; UDP-glucose 6-dehydrogenase; Glucose-6-phosphate isomerase; DNA topoisomerase 1; LPS-assembly protein LptD; Uncharacterized protein; Pgi

## Genes in the diagram
HMPREF9448_01523, HMPREF9448_02655, gmd, fcl, HMPREF9448_00392, HMPREF9448_01015, HMPREF9448_01998, HMPREF9448_01047, pgi, HMPREF9448_01507, HMPREF9448_00752, topA, HMPREF9448_00308, HMPREF9448_02391, HMPREF9448_02177, HMPREF9448_00298

## Compounds and other labels in the diagram
D-Fructose; Fructose 6-phosphate; GDP-4-Dehydro-6-deoxy-D-mannose; GDP-L-fucose; Glucose 6-phosphate; Guanosine diphosphate mannose; Guanosine triphosphate; Hydrogen Ion; NAD; NADH; NADP; NADPH; Phosphate; Protein; Pyrophosphate; Uridine diphosphategalactose; Uridine diphosphate glucose; Uridine diphosphate glucuronic acid; Uridine triphosphate; Water; α-D-glucose-1-phosphate; α-D-mannose; α-D-mannose 1-phosphate; α-D-Mannose 6-phosphate; β-D-Glucose; β-D-Glucose 6-phosphate

## Description
The colonic acid building blocks biosynthesis starts with a Beta-D-Glucose undergoing a transport reaction mediated by a glucose PTS permease. The permease phosphorylates the Beta-D-Glucose, producing a Beta-D-Glucose 6-phosphate. This compound can either change to an Alpha-D-Glucose 6-phosphate spontaneously or into a fructose 6-phosphate through a glucose-6-phosphate isomerase. The latter compound can also be present in E.coli through the interaction of D-fructose and a mannose PTS permease which phosphorylate the D-fructose. Fructose 6-phosphate interacts in a reversible reaction with mannose-6-phosphate isomerase in order to produce a Alpha-D-mannose 6-phosphate. This compound can also be present in E.coli through the interaction of Alpha-D-mannose and a mannose PTS permease which phosphorylates the alpha-D-mannose. Alpha-D-mannose 6-phosphate interacts in a reversible reaction with a phosphomannomutase to produce a alpha-D-mannose 1-phosphate. This compound in turn with a hydrogen ion and gtp undergoes a reaction with a mannose-1-phosphate guanylyltransferase, releasing a pyrophosphate and producing a guanosine diphosphate mannose. Guanosine diphosphate mannose interacts with gdp-mannose 4,6-dehydratase releasing a water, and gdp-4-dehydro-6-deoxy-D-mannose. This compound in turn with hydrogen ion and NADPH interact with GDP-L-fucose synthase releasing NADP and producing a GDP-L-fucose. The Alpha-D-Glucose 6-phosphate interacts in a reversible reaction with phosphoglucomutase-1 to produce a alpha-D-glucose 1-phosphate. This in turn with UTP and hydrogen ion interact with UTP--glucose-1-phosphate uridyleltransferase releasing a pyrophosphate and UDP-glucose. UDP-glucose can either interact with galactose-1-phosphate uridylyltransferase to produce a UDP-galactose or in turn with NAD and water interact with UDP-glucose 6-dehydrogenase releasing a NADH and a hydrogen ion and producing a UDP-glucuronate. GDP-L-fucose, UDP-glucose, UDP-galactose and UDP-glucuronate are sugars that need to be activated in the form of nucleotide sugar prior to their assembly into colanic acid, also known as M antigen. Colanic acid is an extracellular polysaccharide which has been linked to a cluster of 19 genes(wca).